Two-component system - Entomomonas sp. E2T0
KEGG pathway ento02020
Organism: Entomomonas sp. E2T0 (Prokaryotes > Bacteria > other Gammaproteobacteria > Entomomonas)
Derived from the reference map by orthology, which does not show that the pathway is active here.
Only part of this genome's gene assignments is listed here.
Class: Environmental Information Processing > Signal transduction

## Interactions and regulation (reference wiring, genes placed by orthology)
Orthophosphate is linked to phoR (relation type not given).
phoR activates phoB by phosphorylation.
Potassium cation is linked to MTZ49_05215 [envZ] (relation type not given).
MTZ49_05215 [envZ] activates ompR by phosphorylation.
creC activates creB by phosphorylation.
L-Noradrenaline/L-Adrenaline activates qseC.
Nitrogen is linked to glnL (relation type not given).
glnL activates glnG by phosphorylation.
L-Noradrenaline/L-Adrenaline is linked to qseC (relation type not given).

## Genes
narH (MTZ49_13715): nitrate reductase / nitrite oxidoreductase, beta subunit [K00371; EC 1.7.5.1, 1.7.99.-]
narI (MTZ49_13725): nitrate reductase gamma subunit [K00374; EC 1.7.5.1, 1.7.99.-]
cydX (MTZ49_12745): cytochrome bd-I ubiquinol oxidase subunit X [K00424; EC 7.1.1.7]
MTZ49_12735: cytochrome ubiquinol oxidase subunit I [K00425; EC 7.1.1.7]
cydB (MTZ49_12740): cytochrome bd ubiquinol oxidase subunit II [K00426; EC 7.1.1.7]
MTZ49_06775: acetyl-CoA C-acetyltransferase [K00626; EC 2.3.1.9]
glsA (MTZ49_01720): glutaminase [K01425; EC 3.5.1.2]
pstS (MTZ49_11480): phosphate transport system substrate-binding protein [K02040]
dnaA (MTZ49_03880): chromosomal replication initiator protein [K02313]
pilG (MTZ49_03450): twitching motility two-component system response regulator PilG [K02657]
pilH (MTZ49_03445): twitching motility two-component system response regulator PilH [K02658]
csrA (MTZ49_10910): carbon storage regulator [K03563]
csrA (MTZ49_11415): carbon storage regulator [K03563]
uraH (MTZ49_03860): 5-hydroxyisourate hydrolase [K07127; EC 3.5.2.17]
phoR (MTZ49_11510): two-component system, OmpR family, phosphate regulon sensor histidine kinase PhoR [K07636; EC 2.7.13.3]
MTZ49_05215: ATP-binding protein [K07638; EC 2.7.13.3]
creC (MTZ49_05560): two-component system, OmpR family, sensor histidine kinase CreC [K07641; EC 2.7.13.3]
qseC (MTZ49_09865): two-component system, OmpR family, sensor histidine kinase QseC [K07645; EC 2.7.13.3]
phoB (MTZ49_11505): two-component system, OmpR family, phosphate regulon response regulator PhoB [K07657]
ompR (MTZ49_05210): two-component system, OmpR family, phosphate regulon response regulator OmpR [K07659]
creB (MTZ49_05565): two-component system, OmpR family, catabolic regulation response regulator CreB [K07663]
glnL (MTZ49_14630): two-component system, NtrC family, nitrogen regulation sensor histidine kinase GlnL [K07708; EC 2.7.13.3]
glnG (MTZ49_14635): two-component system, NtrC family, nitrogen regulation response regulator GlnG [K07712]
MTZ49_02240: amino acid ABC transporter permease [K10003]
crp (MTZ49_03020): CRP/FNR family transcriptional regulator, cyclic AMP receptor protein [K10914]
mprF (MTZ49_07000): phosphatidylglycerol lysyltransferase [K14205; EC 2.3.2.3]
MTZ49_02530: OprD family porin [K18093; EC 3.4.21.-]
MTZ49_14030: OprD family porin [K18093; EC 3.4.21.-]
